FAD biosynthesis in Nocardioides jejuensis

Class: Cofactor biosynthesis. Proteins placed by automatic annotation (unreviewed entries).

Sub-pathway: FAD from FMN
Step 1 of 1: FAD synthase (EC 2.7.7.2); riboflavin kinase (EC 2.7.1.26). Genes: EPD65_15090 (A0A4V2NXJ0)
  FMN + ATP + H(+) = FAD + diphosphate [RHEA:17237]
  riboflavin + ATP = FMN + ADP + H(+) [RHEA:14357]
